Organism: Digitaria exilis
Source: MapMan bin assignment (PLAZA 5.0)

Genes assigned to this bin (5):
Dexi3B01G0035890, Dexi4A01G0006090, Dexi4B01G0004750, Dexi9A01G0040200, Dexi9B01G0039310

MapMan bin: Protein homeostasis > ubiquitin-proteasome system > ubiquitin-fold protein conjugation > ubiquitin conjugation (ubiquitylation) > ubiquitin receptor regulatory protein (DA1)
Identifier: 19.2.2.1.6
Parent bin: Protein homeostasis > ubiquitin-proteasome system > ubiquitin-fold protein conjugation > ubiquitin conjugation (ubiquitylation)
